A KEGG organism pathway
Organism: Burkholderia stabilis (Prokaryotes > Bacteria > Betaproteobacteria > Burkholderia)
Projected from a reference pathway through KEGG orthologs, so not all of it need apply to this organism.

[Reaction sequence 1 (genes listed for only part of it)]
(1) Toluene => Benzyl alcohol. Benzyl alcohol + 2 Oxidized ferredoxin + H2O <=> Toluene + Oxygen + 2 Reduced ferredoxin + 2 H+ (R02550, EC 1.14.13.-). Catalysed by toluene monooxygenase system protein A: BBJ41_10535; toluene monooxygenase system protein B: BBJ41_10540; toluene monooxygenase system ferredoxin subunit: BBJ41_10545; toluene monooxygenase system protein D: BBJ41_10550; toluene monooxygenase system protein E: BBJ41_10555.
(2) Benzyl alcohol => Benzaldehyde. Reaction R01763. No gene is listed for this step.
(3) Benzaldehyde => Benzoate. Benzaldehyde + NAD+ + H2O <=> Benzoate + NADH + H+ (R01419, EC 1.2.1.28). Catalysed by benzaldehyde dehydrogenase (NAD): BBJ41_15895.

[Further reactions]
- Toluene => o-Cresol. Toluene + Oxygen + NADH + H+ <=> o-Cresol + NAD+ + H2O (R03560, EC 1.14.13.243). Catalysed by phenol/toluene 2-monooxygenase (NADH) P3/A3: BBJ41_10475; phenol/toluene 2-monooxygenase (NADH) P1/A1: BBJ41_10465; phenol/toluene 2-monooxygenase (NADH) P2/A2: BBJ41_10470; phenol/toluene 2-monooxygenase (NADH) P4/A4: BBJ41_10480; phenol/toluene 2-monooxygenase (NADH) P5/A5: BBJ41_10485; phenol/toluene 2-monooxygenase (NADH) P0/A0: BBJ41_10460.
- o-Cresol => 2,3-Dihydroxytoluene. o-Cresol + Oxygen + NADH + H+ <=> 2,3-Dihydroxytoluene + NAD+ + H2O (R03608, EC 1.14.13.243). Catalysed by phenol/toluene 2-monooxygenase (NADH) P3/A3: BBJ41_10475; phenol/toluene 2-monooxygenase (NADH) P1/A1: BBJ41_10465; phenol/toluene 2-monooxygenase (NADH) P2/A2: BBJ41_10470; phenol/toluene 2-monooxygenase (NADH) P4/A4: BBJ41_10480; phenol/toluene 2-monooxygenase (NADH) P5/A5: BBJ41_10485; phenol/toluene 2-monooxygenase (NADH) P0/A0: BBJ41_10460.
- Toluene => 3-Cresol. Toluene + Oxygen + NADPH + H+ <=> 3-Cresol + NADP+ + H2O (R03562, EC 1.14.13.-). Catalysed by toluene monooxygenase system protein A: BBJ41_10535; toluene monooxygenase system protein B: BBJ41_10540; toluene monooxygenase system ferredoxin subunit: BBJ41_10545; toluene monooxygenase system protein D: BBJ41_10550; toluene monooxygenase system protein E: BBJ41_10555.
- 3-Hydroxybenzaldehyde => 3-Hydroxybenzoate. 3-Hydroxybenzaldehyde + NAD+ + H2O <=> 3-Hydroxybenzoate + NADH + H+ (R07667, EC 1.2.1.28). Catalysed by benzaldehyde dehydrogenase (NAD): BBJ41_15895.
- Toluene => 4-Cresol. Toluene + NADH + H+ + Oxygen <=> 4-Cresol + NAD+ + H2O (R05666, EC 1.14.13.236). Catalysed by toluene monooxygenase system protein A: BBJ41_10535; toluene monooxygenase system protein B: BBJ41_10540; toluene monooxygenase system ferredoxin subunit: BBJ41_10545; toluene monooxygenase system protein D: BBJ41_10550; toluene monooxygenase system protein E: BBJ41_10555.
- 4-Hydroxybenzaldehyde => 4-Hydroxybenzoate. 4-Hydroxybenzaldehyde + NAD+ + H2O <=> 4-Hydroxybenzoate + NADH + H+ (R01293, EC 1.2.1.28). Catalysed by benzaldehyde dehydrogenase (NAD): BBJ41_15895.
- 4-Methylcatechol => 3-Methyl-cis,cis-hexadienedioate. 4-Methylcatechol + Oxygen <=> 3-Methyl-cis,cis-hexadienedioate (R05299, EC 1.13.11.1). Catalysed by catechol 1,2-dioxygenase: BBJ41_36445, BBJ41_31680.
- 3-Methyl-cis,cis-hexadienedioate => 4-Methylmuconolactone. 4-Methylmuconolactone <=> 3-Methyl-cis,cis-hexadienedioate (R05300, EC 5.5.1.1). Catalysed by muconate cycloisomerase: BBJ41_36440, BBJ41_31685.
- 3-Methyl-cis,cis-hexadienedioate <=> 3-Methylmuconolactone (R09229, EC 5.5.1.1). Catalysed by muconate cycloisomerase: BBJ41_36440, BBJ41_31685.
- 3-Chloro-2-methyldienelactone => 3-Chloro-2-methylmaleylacetate. 3-Chloro-2-methyldienelactone + H2O <=> 3-Chloro-2-methylmaleylacetate (R09220, EC 3.1.1.45). Catalysed by carboxymethylenebutenolidase: BBJ41_11030, BBJ41_32235, BBJ41_34550.
- 2-Chloro-5-methyl-cis-dienelactone => 2-Chloro-5-methylmaleylacetate. 2-Chloro-5-methyl-cis-dienelactone + H2O <=> 2-Chloro-5-methylmaleylacetate (R09222, EC 3.1.1.45). Catalysed by carboxymethylenebutenolidase: BBJ41_11030, BBJ41_32235, BBJ41_34550.
- 2-Chloro-5-methylmaleylacetate => 5-Methylmaleylacetate. 2-Chloro-5-methylmaleylacetate + NADH + H+ <=> 5-Methylmaleylacetate + NAD+ + Hydrochloric acid (R09223, EC 1.3.1.32). Catalysed by maleylacetate reductase: BBJ41_29845, BBJ41_05395, BBJ41_36165.
- 5-Methylmaleylacetate => 2-Methyl-3-oxoadipate. 5-Methylmaleylacetate + NADH + H+ <=> 2-Methyl-3-oxoadipate + NAD+ (R09224, EC 1.3.1.32). Catalysed by maleylacetate reductase: BBJ41_29845, BBJ41_05395, BBJ41_36165.

This pathway is Toluene degradation - Burkholderia stabilis.
KEGG pathway bstl00623
Class: Metabolism > Xenobiotics biodegradation and metabolism
